One subsystem of AGORA2 Alistipes senegalensis JC50, a genome-scale metabolic model of Alistipes senegalensis JC50, version 2.01: 4 reactions and 7 genes.

reaction | equation | compartment | EC | gene rule | PMID
a-galactosidase (stachyose) | Water + Stachyose <-> D-Galactose + Raffinose | cytosol | 3.2.1.22 | HGAL_RS04060 or HGAL_RS02830 or HGAL_RS02890 or HGAL_RS16255 or HGAL_RS02895 or HGAL_RS14120 | -
Raffinose galactohydrolase | Water + Raffinose -> D-Galactose + Sucrose | cytosol | 3.2.1.22 | HGAL_RS02830 or HGAL_RS04060 or HGAL_RS14120 or HGAL_RS02895 or HGAL_RS16255 or HGAL_RS02890 | -
raffinose hydrolyzing enzyme | Water + Raffinose -> D-Fructose + Melibiose | cytosol | 3.2.1.26 | HGAL_RS13720 | -
a-galactosidase (melibiose) | Water + Melibiose -> D-Galactose + D-glucose | cytosol | 3.2.1.22 | HGAL_RS02895 or HGAL_RS14120 or HGAL_RS02890 or HGAL_RS16255 or HGAL_RS02830 or HGAL_RS04060 | -

Subsystem: Plant polysaccharide degradation